Pathway: DNA replication - Pseudomonas izuensis
KEGG pathway piz03030
Organism: Pseudomonas izuensis (Prokaryotes > Bacteria > other Gammaproteobacteria > Pseudomonas)
Derived from the reference map by orthology, which does not show that the pathway is active here.
Class: Genetic Information Processing > Replication and repair

[Genes]
- LAB08_R53300: 3'-5' exonuclease [K02342; EC 2.7.7.7]
- LAB08_R55900: 3'-5' exonuclease [K02342; EC 2.7.7.7]
- dnaQ (LAB08_R31850): DNA polymerase III subunit epsilon [K02342; EC 2.7.7.7]
- dnaE (LAB08_R10990): DNA polymerase III subunit alpha [K02337; EC 2.7.7.7]
- dnaX (LAB08_R16280): DNA polymerase III subunit gamma/tau [K02343; EC 2.7.7.7]
- LAB08_R13840: DNA polymerase III subunit delta' [K02341; EC 2.7.7.7]
- LAB08_R53650: DNA polymerase III subunit delta [K02340; EC 2.7.7.7]
- LAB08_R09440: DNA polymerase III subunit chi [K02339; EC 2.7.7.7]
- dnaN (LAB08_R00020): DNA polymerase III subunit beta [K02338; EC 2.7.7.7]
- dnaB (LAB08_R04970): replicative DNA helicase [K02314; EC 5.6.2.3]
- LAB08_R55500: DNA primase [K02316; EC 2.7.7.101]
- LAB08_R54460: single-stranded DNA-binding protein [K03111]
- rnhA (LAB08_R31860): ribonuclease HI [K03469; EC 3.1.26.4]
- rnhB (LAB08_R10980): ribonuclease HII [K03470; EC 3.1.26.4]
- polA (LAB08_R00540): DNA polymerase I [K02335; EC 2.7.7.7]
- ligB (LAB08_R56610): NAD-dependent DNA ligase LigB [K01972; EC 6.5.1.2]
- ligA (LAB08_R16230): NAD-dependent DNA ligase LigA [K01972; EC 6.5.1.2]
